(S)-allantoin degradation in Leucosporidium creatinivorum

Class: Nitrogen metabolism. Proteins placed by automatic annotation (unreviewed entries).

Sub-pathway: allantoate from (S)-allantoin
Step 1 of 1: allantoinase (EC 3.5.2.5). Genes: BCR35DRAFT_286243 (A0A1Y2G4H4)
  (S)-allantoin + H2O = allantoate + H(+) [RHEA:17029]
